One subsystem of Gut microbiome atlas model msp_0608, a genome-scale metabolic model of Muribaculaceae bacterium sp7 (metagenomic species pangenome msp_0608): 3 reactions.
The model file names no subsystems; reactions are grouped by the subsystem or pathway that their identifiers have in BiGG, VMH, KEGG or MetaCyc, so a group may be only a fragment of its pathway.

- UTP + Glucose-1-phosphate <=> PPi + UDP-glucose in the cytosol. UTP:alpha-D-glucose-1-phosphate uridylyltransferase (EC 2.7.7.9), no gene assigned.
- H2O + 2 NAD + UDP-glucose => 2 NADH + 3 H+ + UDPglucuronate in the cytosol. UDPglucose:NAD+ oxidoreductase (EC 1.1.1.22), no gene assigned.
- NADPH + H+ + L-Lyxulose => NADP + Xylitol in the cytosol. Xylitol:NADP+ 4-oxidoreductase (L-xylulose-forming) (EC 1.1.1.10), no gene assigned.

Subsystem: Pentose and glucuronate interconversions